Organism: Lotus japonicus
Source: MapMan bin assignment (MapMan store resource 543)

Genes assigned to this bin (1):
- lotjagi1g1v0200400

MapMan bin: Lipid metabolism > glycerolipid metabolism > phosphatidylethanolamine biosynthesis > CDP-ethanolamine pathway > ethanolamine kinase
Identifier: 5.2.4.1.2
Parent bin: Lipid metabolism > glycerolipid metabolism > phosphatidylethanolamine biosynthesis > CDP-ethanolamine pathway
